MapMan bin: Protein modification > glycosylation > N-linked glycosylation > dolichol-phosphate-linked oligosaccharide precursor assembly > alpha-1,3-glucosyltransferase (ALG6)
Species: Cenchrus purpureus
Database: MapMan bin assignment (PLAZA 5.0)
Identifier: 18.1.1.4.9
Parent bin: Protein modification > glycosylation > N-linked glycosylation > dolichol-phosphate-linked oligosaccharide precursor assembly

Genes assigned to this bin (3):
- GWHGAORA055825
- GWHGAORA055833
- GWHGAORA027396
